Oxidative phosphorylation - Campylobacter hepaticus
KEGG pathway chw00190
Organism: Campylobacter hepaticus (Prokaryotes > Bacteria > Campylobacterota > Campylobacter)
The steps and any description are KEGG's general ones. This genome's genes are matched to them by orthology.
Only part of this genome's gene assignments is listed here.
Class: Metabolism > Energy metabolism

[Reactions]
Succinate + Quinone => Fumarate + Hydroquinone. Quinone + Succinate <=> Hydroquinone + Fumarate (R02164, EC 1.3.5.1). Catalysed by succinate dehydrogenase flavoprotein subunit: A2J15_007545; succinate dehydrogenase iron-sulfur subunit: A2J15_007550; succinate dehydrogenase subunit C: A2J15_007540.
Ubiquinone + NADH + H+ => Ubiquinol + NAD+. Ubiquinone + NADH + H+ + 4 H+ <=> Ubiquinol + NAD+ + 4 H+ (R11945, EC 7.1.1.2). Catalysed by NADH-quinone oxidoreductase subunit C: A2J15_006830; NADH-quinone oxidoreductase subunit D: nuoD (A2J15_006835); NADH-quinone oxidoreductase subunit H: nuoH (A2J15_006855); NADH-quinone oxidoreductase subunit I: nuoI (A2J15_006860); NADH-quinone oxidoreductase subunit K: nuoK (A2J15_006870).

[Other genes on the map]
ccoN (A2J15_003910): cytochrome c oxidase cbb3-type subunit I [K00404; EC 7.1.1.9]
ccoO (A2J15_003905): cytochrome c oxidase cbb3-type subunit II [K00405]
A2J15_003895: cytochrome C oxidase Cbb3 [K00406]
petA (A2J15_001055): ubiquinol-cytochrome c reductase iron-sulfur subunit [K00411; EC 7.1.1.8]
A2J15_001065: cytochrome c1 [K00413]
atpA (A2J15_005540): F-type H+/Na+-transporting ATPase subunit alpha [K02111; EC 7.1.2.2, 7.2.2.1]
atpD (A2J15_005530): F-type H+/Na+-transporting ATPase subunit beta [K02112; EC 7.1.2.2, 7.2.2.1]
A2J15_005525: F0F1 ATP synthase subunit epsilon [K02114]

[Modules complete in this genome]
Cytochrome c oxidase, cbb3-type (M00156)
NADH:quinone oxidoreductase, prokaryotes (M00144)
Cytochrome bc1 complex respiratory unit (M00151)
F-type ATPase, prokaryotes and chloroplasts (M00157)
